Chlorophyll biosynthesis in Planktothrix serta PCC 8927

Class: Porphyrin-containing compound metabolism. Proteins placed by automatic annotation (unreviewed entries).

Member: magnesium chelatase (EC 6.6.1.1). Genes: chlI (PL8927_810015, A0A7Z9C2R0), chlD (PL8927_600280, A0A7Z9DZT5)
  protoporphyrin IX + Mg(2+) + ATP + H2O = Mg-protoporphyrin IX + ADP + phosphate + 3 H(+) [RHEA:13961]
Other members. Genes: por (PL8927_140204, A0A7Z9DUZ8)
